Organism: Theobroma cacao
Source: CocoaCyc enzyme list, placed on PMN pathways by enzyme name (computationally predicted pathway/genome database)

Reactions in order:
1. S-adenosyl-L-methionine + uroporphyrinogen-III => H+ + S-adenosyl-L-homocysteine + precorrin-1 (EC 2.1.1.107)
   enzyme: S-adenosyl-L-methionine:uroporphyrinogen-III C-methyltransferase, encoded by Thecc.01G415300
2. S-adenosyl-L-methionine + precorrin-1 => S-adenosyl-L-homocysteine + precorrin-2 (EC 2.1.1.107)
   enzyme: S-adenosyl-L-methionine:precorrin-1 C-methyltransferase, encoded by Thecc.01G415300
3. precorrin-2 + NAD+ => 2 H+ + sirohydrochlorin + NADH (EC 1.3.1.76)
   no enzyme is linked to this step in the database
4. sirohydrochlorin + Fe2+ => 2 H+ + siroheme (EC 4.99.1.4)
   enzyme: sirohydrochlorin ferrochelatase, encoded by Thecc.04G015200

Genes (2): Thecc.01G415300, Thecc.04G015200

The pathway described above is: siroheme biosynthesis

Identifier: PWY-5194
Pathway class: Porphyrin Compound Biosynthesis
Linked pathways: uroporphyrinogen-III -> tetrapyrrole biosynthesis I (from glutamate)
Evidence in the reference record: experimental

Summary (from the reference record of this pathway):
General background: Siroheme is an iron-containing isobacteriochlorin, a modified tetrapyrrole similar in structure to both heme and chlorophyll that was discovered in 1973 [PMID 4583265]. Siroheme is covalently coupled to an iron-sulfur cluster ([FeS]) to form an electronically integrated metallo-cofactor for delivering electrons to substrate. Siroheme biosynthesis starts by the same route as other tetrapyrroles (see tetrapyrrole biosynthesis I (from glutamate)) and branches out on the intermediate uroporphyrinogen-III. Methylation of uroporphyrinogen-III directs it toward siroheme biosynthesis (this pathway), a heme-like prosthetic group that is found in only two but indispensable plant enzymes, sulfite and nitrite reductases [PMID 9006913]. On the other side decarboxylation of uroporphyrinogen-III results in chlorophyllide a biosynthesis I (aerobic, light-dependent) [PMID 14633982] and/or heme biosynthesis II (anaerobic) [PMID 17416636]. About the pathway: For siroheme synthesis, methylation occurs at positions 2 and 7, forming dihydrosirohydrochlorin (also known as precorrin-2) [PMID 8953249] [PMID 9006913]. The enzyme that catalyzes this reaction(s), uroporphyrin III methyltransferase, requires S-adenosyl-L-methionine as a methyl donor, and has been located in the chloroplast which coincides with the localization of other tetrapyrrole biosynthetic enzymes as well as sulfite and nitrite reductase, for which siroheme constitutes a prosthetic group. For instance, through nitrate metabolism many diverse responses at the mRNA level in Arabidopsis thaliana have been demonstrated to occur that involve various enzymes of essential metabolic and signaling pathways [PMID 10948265]. In contrast to the trifunctional counterpart enzyme in bacteria the corresponding steps in plants are catalyzed by single enzymes [PMID 9006913]. The second step of the three step pathway to siroheme, the oxidation of precorrin-2 to sirohydrochlorin is catalyzed by precorrin-2 dehydrogenase, an enzyme that has not yet been characterized in plants. The final step, the chalation of ferrous iron to sirohydrochlorin forming siroheme is catalyzed by sirohydrochlorin ferrochelatase possessing an integral Fe-S center which has been discussed as indication to the close association with the metabolism of sulfur and iron [PMID 15545265].
